Organism: Arabidopsis thaliana
Source: PlantRegMap

Targets with a motif in open or footprinted chromatin (894):
AT1G51670, CRR21, ATUBC2-1, AT1G09900, SRF3, AT5G54240, AT2G48080, LRE, AT3G47020, AT3G27420, OPS, AT5G35560, AT4G00165, GC2, NAC049, AT3G07570, ABCC14, HB18, SCPL19, AT1G71080, AT5G02640, AT2G29670, ALN, SPP, ERF10,
AT5G43910, KCS6, CHUP1, BGLU8, RFC1, EDR2, AT3G07340, HBP1, ATL63, CRK15, VAG2, BRM, AT1G29310, SIP1A, AT2G37600, RABA2c, AT1G48280, AT3G27884, NAC046, GSTU16, KMS2, AT3G49370, AT3G22550, AT3G13000, PLA2-ALPHA,
AT1G71110, AT3G51140, CYCJ18, AT3G22240, PYL7, AT4G37180, SOB3, AT4G33800, AT4G11405, PAE1, CRK19, ESC, FACE2, AT5G24870, AHL19, SKIP2, ROH1, RABA1c, AT1G78190, JAC1, SRF1, SCL3, RTFL8, AT2G18970, AT1G77500,
AT1G11710, AT5G18590, AT2G17540, DPL1, AT2G05250, TRM26, AT5G42250, AT5G10190, AT1G04780, AT4G02370, BAK1, AT1G17090, AT4G21970, AT2G40360, AT2G19240, KICP-02, AT3G61410, UBL5, COR413IM1, BLH7, AT4G25580, RNR1, AT1G80870, AT2G18780, AT3G57640,
DNMT2, AT3G61100, AT2G25200, AT5G18245, GPK1, CENP-C, AT5G42320, FUS9, EIF3G1, AT5G18900, GUS2, CLC-C, AT3G20350, AT3G23690, AT5G54030, AT1G30830, AT3G14140, AT2G23690, AT2G36510, RTFL13, HON4, LBD37, AT2G36580, AT1G72820, AT5G06370,
CNGC13, MIR156c, PCFS4, AT4G25672, AT5G61260, SWEET6, CLPS5, AT5G39580, AT5G53140, HRS1, AT4G38660, INVH, HVA22E, ZIGA4, AT4G37900, AT2G34610, GATL6, AT3G50210, AT4G18422, AT4G14620, AT3G08680, NLA, AT1G10588, DL1, AT5G01225,
MPS1, NRP1, NOI, NUDX1, UMAMIT6, MRL7-L, AT2G22650, ERF104, CYP94B2, AT2G05510, FH8, UGT71C1, AT3G51540, AT1G05575, DXR, NAK, DIC3, RS2Z33, AT5G65305, ST2A, AT1G34570, VEP1, AT3G52220, AT1G21950, AT2G18720,
AT1G03220, AT1G51550, AT5G60840, AT3G52230, PTAC6, BAS1, AT4G15080, AT3G21140, AT5G42765, GAE6, ACR3, AT4G15545, AT3G52285, GAI, ALDH3H1, AT1G07030, AT5G01950, VSR1, AT2G40460, AT5G35460, AT5G11650, AT5G59210, AT5G40720, CRK34, AT3G03270,
AT2G26680, CYP71B4, RLP32, AT2G36300, RS27A, PLC9, AT2G21780, AT5G54630, AT5G01849, IAMT1, AT1G18745, OCT5, AT4G27880, GDH1, AT2G15240, WRKY70, GGP1, RCY1, AT1G30600, AT1G61930, OZF2, PP2-A12, ATCSA-1, CID9, SUVH1,
AT1G68440, SIG2, AT4G35530, GLR3.5, AT1G04350, MCM10, SQP1, AT3G22968, BBX15, ORA47, AT2G20030, SOB5, FLS2, AT3G20340, AT3G06665, CNGC10, OPT7, UBP18, AT1G28150, CRS1, emb2739, AT5G03060, AT2G47410, PROPEP5, CYP704B1,
IVD, AT1G61240, AT2G43990, CLE27, AT1G78480, ARO2, AT2G24350, AT5G51340, AT3G20966, AT2G17525, AT1G27690, AT1G67000, POLGAMMA2, AT3G45965, SAUR29, SLY1, AT5G47060, AT5G54170, AT2G41780, AT3G28220, BPC2, SAL2, NF-YB3, AT1G04340, CYP706A1,
AT1G05350, AT5G05600, AT1G21730, AT4G21020, UDG4, AT1G30200, AUG2, AT2G05500, ERF11, MYBR1, AT5G50890, AT1G34750, AT1G29179, AT3G53850, AT5G66590, AT1G55680, BAG7, AT1G47980, AT4G35980, NCED5, ER-ANT1, AT2G46308, AT5G42232, ARI13, AT2G19930,
ASP2, AT2G44770, PP5.2, PDLP1, GIP1, AT5G51812, AT1G61640, PPa2, AT2G19630, SLD1, AT1G35710, AT1G48540, AT3G07460, NAM, AT1G12760, ATG12A, ATM2, EDA12, AT2G04690, AT1G06690, AT3G19390, VAT1, AAR3, NACA3, AT4G19620,
UPM1, AT5G61330, AT3G60910, AT4G10910, FEY, AT1G45231, AT4G38810, AT4G13800, DRT102, AT2G19160, PAP18, BRIZ2, AT2G22802, RR10, AT3G61310, AT4G09520, AT5G16285, AT1G69430, AT3G63003, NPGR2, AT5G21090, AT2G46550, AT4G10390, BBX28, AT5G43440,
IRT2, AT5G63520, AT5G43210, PMP, mMDH2, FRU, AT4G11350, CW9, AT5G52660, AT5G44390, AT5G47550, AT1G53560, AT1G18910, HCF173, PUB4, BAM6, ERO2, AT5G56100, PES2, AT2G42640, AT5G63350, AT2G47850, AT5G47090, TOPP8, AT1G22200,
MHX, ADF5, CYP704A1, FLA18, AT1G19010, AT4G27657, ERF15, RAB7B, AT4G37550, AT1G71070, UBP24, RPI2, AT4G15820, SK21, AT1G06840, FLS1, UGT76E1, PKP-BETA1, AT2G36220, AT3G52070, GAUT13, PRH75, VFB1, TRM34, AT5G01850,
AO1, AT3G05990, AT5G45700, PI4K GAMMA 7, AT3G07000, AT5G43870, RD2, AT5G64850, HSP18.2, MAMI, 4CL3, AT3G59780, AT1G56720, AT5G48660, AT4G04750, AT3G60200, AT5G11730, AT5G48310, AT5G58300, AT3G47080, AT1G52420, AT1G67820, LYK4, AT1G69900, SAP10,
AT1G19450, AT2G44090, AT2G27580, SLP2, AT1G75060, SAC9, AZG2, AT4G03100, KUF1, AT1G80540, CH1, HAT22, WRKY36, GID1B, CAM1, ATG18B, Tic20-II, ITPK4, AT5G01230, AT5G28830, AT4G14530, AT1G24440, RBL6, AT5G18490, AT1G28100,
CYP98A3, NET4A, AT4G33625, AT1G74580, AT4G14270, AT3G29070, CSLC6, AT2G30990, AT3G54470, GA20OX1, AT5G49120, AT4G13160, AT5G40140, GUS3, AT1G67310, AT1G60380, AT1G16520, CDL1, AT4G09500, PAT1, AT1G04570, AT4G37190, AT5G18760, CRK2, AT1G19240,
AT1G62420, AT2G36170, AT3G48200, AT3G06890, AT1G02740, DIS2, AT2G37670, AT1G30475, AT4G30900, AT3G52060, AT3G14380, AT4G30690, AT3G19100, AT3G23570, SDN2, AT5G44820, AT3G12977, AT1G67690, LIP1, AT3G50650, AT2G42955, AT5G65685, AT5G14790, AT5G53740, AT3G24150,
AT1G54385, NFU4, AT1G35190, AT3G61180, VPS41, TAT3, AT3G22845, AT5G40540, ACDO1, AT2G27228, ARABIDILLO-2, LOV1, CIPK26, TIM23-2, HAOX1, AT1G57630, AT2G43540, AT5G10990, ZFN1, ECT5, AT1G70820, AT5G16286, ALIS1, iPGAM1, AT2G46662,
AT1G70950, CPK29, TCP20, RPT2, PIL5, AT5G25170, AT4G35165, AT5G14890, DHDPS1, AT1G62370, CBF4, CINV2, AT2G20150, MT1C, AT1G18160, AT4G13050, VIP2, AGO1, AT1G22160, AT1G64065, AT4G00200, HEMG2, SPL7, AT1G10850, ABO3,
CRY1, AT1G45170, SEX4, AT5G48960, AT3G21530, emb2731, AT1G67300, AT3G45840, CEP3, APD1, AT3G01930, AAE15, AT5G41180, AT5G05640, LLG1, CDC6, AT1G51402, AT1G02816, AT1G29140, AT3G50800, WRKY62, KUP9, AT2G45810, AT2G37660, RLK,
AHP1, INP1, TOM3, CYP86C3, AT3G45750, ERF13, CZF1, AT1G65830, POLGAMMA1, CAM6, AT3G04140, AT1G77992, SCL13, B120, EB1a, AT5G40690, AMI1, HAB1, AT2G43340, CRK3, AT3G27320, AAE7, AT5G18130, PDAT, IDD7,
AT4G38140, TLP8, AT5G41960, AT5G08450, AT5G08460, AT2G40815, AT2G44670, UBP17, AT2G05260, HIK, AT5G21900, AT1G33110, RAB7A, AT1G76720, LrgB, AT3G09540, AT4G15810, AT5G20120, AT4G13220, AT2G28120, OPT6, AT3G57980, UGT85A5, AT4G29000, AT5G26770,
AT5G54760, GLK2, LHW, APG8A, AT5G28300, HSF A4A, AT1G77040, AT1G11655, MYB1, VFB2, PIN1, MYB15, AT4G37240, MINE1, AT4G02320, AT2G22660, AT4G24204, DAL1, UKL2, AT1G63880, AT1G76660, AT1G70949, AT3G55940, AT4G35540, AT1G48530,
UBP1B, GSTZ1, RABA6a, AT1G01500, AT3G47010, G6PD6, KUP6, AT1G20430, AT5G40847, AT1G77520, ERCC1, AT1G72740, SYTA, PUB17, AT5G40090, FLA10, AT3G14860, BEL10, OASB, WRKY8, AT3G07500, NAP, AT1G60130, AT5G07160, AT1G12510,
PHYB, NAP1;1, AT4G39360, AT1G09890, AT5G17410, AK-HSDH II, AT3G15070, AT3G50880, AT1G12500, AT1G53380, AT2G26230, AT5G09630, AT1G31875, EBP, LOG2, TUB3, MYB6, AT1G72125, AT2G47050, GRIK1, AT5G03230, AT5G18770, AT5G36960, RIP4, ATAF1,
AT5G56350, CAX3, AT5G48240, AT1G80180, AT3G01850, 5-FCL, PLC4, AT5G65445, AT4G14310, AT4G33040, AT1G02110, AT1G63220, AT4G36850, AT5G40030, AT3G26560, AT1G07485, AT5G57860, AT3G61170, PLIM2a, CLPP3, AT5G05190, AT3G59940, AT3G11415, SMC6A, PFK6,
ORP4C, AT4G25670, AT4G36970, AT5G58100, AT3G22970, AT2G30740, TRM9, AT4G26940, AT1G27190, TLP11, AT3G53235, AT3G02100, OBP1, AT2G18860, AT1G34350, AT1G05170, AT1G34580, ATIM, AT5G49215, AT1G64150, AT5G67290, AT1G71090, LBD4, AT1G60630, AGL65,
AT1G02750, AT1G61105, AT1G78040, CAM8, AT4G40080, UGT74F2, MYB59, AT4G11690, AT4G29090, RPS28, AT3G62285, AT4G29780, AT5G48490, AT4G30680, AT1G45180, CYCD3;3, AT3G04320, AT1G19650, BPC1, AT3G48570, P4H5, PLL1, UBC3, AT5G39940, AT3G56210,
BAM5, HEN2, AT3G54730, ALE2, AT3G01860, AT1G63610, AT5G54930, AT1G22570, NCED3, ATL5, AT1G42440, CYP91A2, AT5G13030, PUM9, AT1G26270, SBE2.1, GAPCP-1, RNR2A, AT3G26000, AT4G32330, RABA2D, AT4G26410, KCO5, CHC1, AT5G22315,
EIF3K, ADCL, NUDX25, AT5G14940, AT5G20950, BRX, ABCI14, ASHR2, ABCF1, FLA15, AT5G11360, CKB1, AT5G17795, AT2G35155, AT2G19940, AT1G53025, AT2G42720, CPK32, AT5G11475, AGT, AT1G50280, AT3G18815, AT5G58090, AT1G28510, ACYB-2,
AT3G45242, AT3G27570, AT2G40004, AT2G21520, AT3G15940, AT1G77890, UBP21, AT5G07790, AT5G40100, AT2G34480, AT2G31850, TOP1BETA, AT4G17670, AT2G34950, ABCG34, BAS, AT1G10417, AT1G51520, SYP121, AT4G14622, CRF5, SK 11, AT3G07700, AT2G26440, XBAT34,
AT1G01350, GDI1, PKp3, AT5G66860, U2.2, AT3G19900, AT3G46850, AT5G66658, AT3G13224, PAD4, SHM1, PR5K, AT3G49550, AT4G00560, EML3, PAP10, AT1G14450, AT4G31430, AT1G76670, AT3G27540, AT3G14060, AT5G27650, AT3G54440, AT4G27875, EDA30,
AT3G63006, AT1G21610, SUC1, AT1G08050, MTO1, AOX1C, UGT76E11, AT2G27389, AT5G42770, AT1G75730, AT5G53750, LBD41, AT1G69790, AT3G04890, AT5G06980, AT3G08600, BAG4, AT1G16080, AT4G15563

Regulon: JKD targets
Transcription factor gene: AT5G03150
